beta-Lactam resistance - Flavobacterium endoglycinae
KEGG pathway fen01501
Organism: Flavobacterium endoglycinae (Prokaryotes > Bacteria > Bacteroidota > Flavobacterium)
Derived from the reference map by orthology, which does not show that the pathway is active here.
Class: Human Diseases > Drug resistance: antimicrobial

[Interactions and regulation (reference wiring, genes placed by orthology)]
* J0383_04640 [nagZ] indirectly inhibits J0383_22445 [blaI]/J0383_22455 [blaI].
* bla-B1-FLAV inhibits beta-Lactam antibiotics.
* beta-Lactam antibiotics inhibits J0383_11685 [mrcA], mrdA, J0383_06585 [ftsI] and the complex of J0383_00605 [acrB] group (J0383_00605 [acrB], J0383_09740 [acrB], J0383_16930 [acrB], J0383_20125 [acrB], J0383_20240 [acrB], J0383_20870 [acrB], J0383_23430 [acrB]) + J0383_00600 [acrA] group (J0383_00600 [acrA], J0383_09745 [acrA], J0383_16925 [acrA], J0383_20130 [acrA], J0383_20235 [acrA], J0383_20865 [acrA], J0383_23425 [acrA]) + J0383_07230 [tolC] group (J0383_07230 [tolC], J0383_09205 [tolC], J0383_09750 [tolC], J0383_16755 [tolC], J0383_20245 [tolC], J0383_23435 [tolC], J0383_00610 [oprM], J0383_16935 [oprM], J0383_20120 [oprM], J0383_20875 [oprM]).
* beta-Lactam antibiotics indirectly activates J0383_04620 [ampG].
* beta-Lactam antibiotics activates J0383_22440 [blaR1]/J0383_22450 [blaR1].
* J0383_22440 [blaR1]/J0383_22450 [blaR1] inhibits J0383_22445 [blaI]/J0383_22455 [blaI].
* J0383_04620 [ampG] indirectly activates J0383_04640 [nagZ].

[Genes]
* J0383_04620: MFS transporter [K08218]
* J0383_04640: glycoside hydrolase family 3 protein [K01207; EC 3.2.1.52]
* J0383_22440: peptidase M56 [K02172]
* J0383_22450: M56 family peptidase [K02172]
* J0383_22445: BlaI/MecI/CopY family transcriptional regulator [K02171]
* J0383_22455: BlaI/MecI/CopY family transcriptional regulator [K02171]
* J0383_00600: efflux RND transporter periplasmic adaptor subunit [K03585]
* J0383_09745: efflux RND transporter periplasmic adaptor subunit [K03585]
* J0383_16925: efflux RND transporter periplasmic adaptor subunit [K03585]
* J0383_20130: efflux RND transporter periplasmic adaptor subunit [K03585]
* J0383_20235: efflux RND transporter periplasmic adaptor subunit [K03585]
* J0383_20865: efflux RND transporter periplasmic adaptor subunit [K03585]
* J0383_23425: efflux RND transporter periplasmic adaptor subunit [K03585]
* J0383_00605: efflux RND transporter permease subunit [K18138]
* J0383_09740: efflux RND transporter permease subunit [K18138]
* J0383_16930: efflux RND transporter permease subunit [K18138]
* J0383_20125: efflux RND transporter permease subunit [K18138]
* J0383_20240: efflux RND transporter permease subunit [K18138]
* J0383_20870: efflux RND transporter permease subunit [K18138]
* J0383_23430: efflux RND transporter permease subunit [K18138]
* J0383_00610: TolC family protein [K18139]
* J0383_16935: TolC family protein [K18139]
* J0383_20120: TolC family protein [K18139]
* J0383_20875: efflux transporter outer membrane subunit [K18139]
* J0383_07230: TolC family protein [K12340]
* J0383_09205: TolC family protein [K12340]
* J0383_09750: TolC family protein [K12340]
* J0383_16755: TolC family protein [K12340]
* J0383_20245: TolC family protein [K12340]
* J0383_23435: TolC family protein [K12340]
* J0383_11685: transglycosylase domain-containing protein [K05366; EC 2.4.99.28, 3.4.16.4]
* mrdA (J0383_08625): penicillin-binding protein 2 [K05515; EC 3.4.16.4]
* J0383_06585: transpeptidase family protein [K03587; EC 3.4.16.4]
* bla-B1-FLAV (J0383_01625): subclass B1 metallo-beta-lactamase [K17837; EC 3.5.2.6]
